Pyrimidine salvage in Paraneptunicella aestuarii NBU2194

Genome GCF_019900845.1 (Gammaproteobacteria); 8 of 11 orthologous groups present.

- SsnA, Cytosine deaminase (COG0402; EC 3.5.4.1): KIH87_RS10250 (WP_232357797.1, 431 aa)
  cytosine + H2O + H(+) = uracil + NH4(+)
- Upp, Uracil phosphoribosyltransferase (COG0035; EC 2.4.2.9): KIH87_RS06040 (WP_232360638.1, 222 aa), KIH87_RS16825 (WP_232359016.1, 209 aa)
  UMP + diphosphate = 5-phospho-alpha-D-ribose 1-diphosphate + uracil
- Udk, Uridine kinase (COG0572; EC 2.7.1.48): KIH87_RS03265 (WP_232360105.1, 207 aa)
  (1) uridine + ATP = UMP + ADP + H(+). (2) cytidine + ATP = CMP + ADP + H(+)
- DeoA, Thymidine phosphorylase (COG0213; EC 2.4.2.4): KIH87_RS09745 (WP_232361344.1, 506 aa)
  thymidine + phosphate = 2-deoxy-alpha-D-ribose 1-phosphate + thymine
- NrdB, Ribonucleotide reductase beta subunit (COG0208; EC 1.17.4.1): KIH87_RS08400 (WP_232361082.1, 376 aa)
  a 2'-deoxyribonucleoside 5'-diphosphate + [thioredoxin]-disulfide + H2O = a ribonucleoside 5'-diphosphate + [thioredoxin]-dithiol
- NrdA, Ribonucleotide reductase alpha subunit (COG0209; EC 1.17.4.1): KIH87_RS08405 (WP_232361083.1, 773 aa)
  a 2'-deoxyribonucleoside 5'-diphosphate + [thioredoxin]-disulfide + H2O = a ribonucleoside 5'-diphosphate + [thioredoxin]-dithiol
- Tdk, Thymidine kinase (COG1435; EC 2.7.1.21): KIH87_RS13230 (WP_232358337.1, 194 aa)
  thymidine + ATP = dTMP + ADP + H(+)
- URH1, Pyrimidine-specific ribonucleoside hydrolase (COG1957; EC 3.2.2.8): KIH87_RS05015 (WP_232360443.1, 316 aa), KIH87_RS05660 (WP_232360566.1, 317 aa)
  a pyrimidine ribonucleoside + H2O = a pyrimidine nucleobase + D-ribose
Not found in this genome: Cdd (COG0295), PyrR (COG2065), Udp (COG2820)
